O-Antigen repeat unit biosynthesis - Frederiksenia canicola
KEGG pathway fcl00542
Organism: Frederiksenia canicola (Prokaryotes > Bacteria > other Gammaproteobacteria > Frederiksenia)
Projected from a reference pathway through KEGG orthologs, so not all of it need apply to this organism.
Class: Metabolism > Glycan biosynthesis and metabolism

## Genes
* A4G17_03515: undecaprenyl-phosphate alpha-N-acetylglucosaminyl 1-phosphate transferase [K02851; EC 2.7.8.33, 2.7.8.35]
